Organism: Brassica napus
Source: MapMan bin assignment (PLAZA 5.0)

Pex1-Pex6 subcomplex (6):
A09p68430, A10p01620, A10p28270, C05p01620, C08p53040, C09p68530

PEX1-PEX6 membrane anchor component PEX26 (4):
A03p36640, C03p44280, C05p57470, A05p38580

MapMan bin: Protein translocation > peroxisome > importomer translocation system > receptor export system
Identifier: 23.4.1.5
Parent bin: Protein translocation > peroxisome > importomer translocation system
Child terms with annotated genes: Protein translocation > peroxisome > importomer translocation system > receptor export system > Pex1-Pex6 subcomplex (6); Protein translocation > peroxisome > importomer translocation system > receptor export system > PEX1-PEX6 membrane anchor component PEX26 (4)
